Organism: Theobroma cacao
Source: PlantRegMap (part 3 of 3)
Method: promoter scan with the factor's binding motif, no further support

Genes with the motif in their promoter, continued:
Thecc1EG030370, Thecc1EG030373, Thecc1EG030374, Thecc1EG030376, Thecc1EG030378, Thecc1EG030382, Thecc1EG030383, Thecc1EG030386, Thecc1EG030391, Thecc1EG030399, Thecc1EG030408, Thecc1EG030409, Thecc1EG030419, Thecc1EG030431, Thecc1EG030432, Thecc1EG030434, Thecc1EG030435, Thecc1EG030460, Thecc1EG030461, Thecc1EG030463, Thecc1EG030464, Thecc1EG030470, Thecc1EG030481, Thecc1EG030500, Thecc1EG030507,
Thecc1EG030518, Thecc1EG030523, Thecc1EG030526, Thecc1EG030527, Thecc1EG030528, Thecc1EG030531, Thecc1EG030532, Thecc1EG030535, Thecc1EG030537, Thecc1EG030540, Thecc1EG030544, Thecc1EG030565, Thecc1EG030573, Thecc1EG030579, Thecc1EG030587, Thecc1EG030588, Thecc1EG030591, Thecc1EG030602, Thecc1EG030610, Thecc1EG030618, Thecc1EG030623, Thecc1EG030624, Thecc1EG030633, Thecc1EG030634, Thecc1EG030635,
Thecc1EG030637, Thecc1EG030640, Thecc1EG030645, Thecc1EG030648, Thecc1EG030650, Thecc1EG030651, Thecc1EG030652, Thecc1EG030653, Thecc1EG030654, Thecc1EG030660, Thecc1EG030665, Thecc1EG030669, Thecc1EG030674, Thecc1EG030680, Thecc1EG030712, Thecc1EG030714, Thecc1EG030718, Thecc1EG030721, Thecc1EG030723, Thecc1EG030731, Thecc1EG030732, Thecc1EG030735, Thecc1EG030738, Thecc1EG030739, Thecc1EG030740,
Thecc1EG030741, Thecc1EG030742, Thecc1EG030744, Thecc1EG030748, Thecc1EG030750, Thecc1EG030755, Thecc1EG030767, Thecc1EG030777, Thecc1EG030783, Thecc1EG030784, Thecc1EG030804, Thecc1EG030813, Thecc1EG030815, Thecc1EG030823, Thecc1EG030835, Thecc1EG030838, Thecc1EG030850, Thecc1EG030853, Thecc1EG030858, Thecc1EG030862, Thecc1EG030863, Thecc1EG030869, Thecc1EG030872, Thecc1EG030873, Thecc1EG030900,
Thecc1EG030908, Thecc1EG030912, Thecc1EG030916, Thecc1EG030921, Thecc1EG030922, Thecc1EG030935, Thecc1EG030942, Thecc1EG030946, Thecc1EG030948, Thecc1EG030967, Thecc1EG030972, Thecc1EG030977, Thecc1EG031055, Thecc1EG031083, Thecc1EG031100, Thecc1EG031111, Thecc1EG031113, Thecc1EG031114, Thecc1EG031120, Thecc1EG031127, Thecc1EG031132, Thecc1EG031134, Thecc1EG031145, Thecc1EG031171, Thecc1EG031174,
Thecc1EG031176, Thecc1EG031250, Thecc1EG031256, Thecc1EG031259, Thecc1EG031288, Thecc1EG031293, Thecc1EG031299, Thecc1EG031300, Thecc1EG031310, Thecc1EG031313, Thecc1EG031316, Thecc1EG031319, Thecc1EG031329, Thecc1EG031331, Thecc1EG031357, Thecc1EG031362, Thecc1EG031364, Thecc1EG031368, Thecc1EG031369, Thecc1EG031379, Thecc1EG031385, Thecc1EG031413, Thecc1EG031429, Thecc1EG031436, Thecc1EG031438,
Thecc1EG031448, Thecc1EG031453, Thecc1EG031454, Thecc1EG031490, Thecc1EG031509, Thecc1EG031516, Thecc1EG031517, Thecc1EG031518, Thecc1EG031534, Thecc1EG031544, Thecc1EG031545, Thecc1EG031547, Thecc1EG031570, Thecc1EG031572, Thecc1EG031576, Thecc1EG031579, Thecc1EG031582, Thecc1EG031591, Thecc1EG031596, Thecc1EG031600, Thecc1EG031608, Thecc1EG031614, Thecc1EG031618, Thecc1EG031619, Thecc1EG031642,
Thecc1EG031648, Thecc1EG031655, Thecc1EG031661, Thecc1EG031663, Thecc1EG031665, Thecc1EG031704, Thecc1EG031705, Thecc1EG031706, Thecc1EG031708, Thecc1EG031709, Thecc1EG031722, Thecc1EG031732, Thecc1EG031762, Thecc1EG031764, Thecc1EG031769, Thecc1EG031779, Thecc1EG031788, Thecc1EG031794, Thecc1EG031798, Thecc1EG031817, Thecc1EG031850, Thecc1EG031853, Thecc1EG031860, Thecc1EG031863, Thecc1EG031864,
Thecc1EG031867, Thecc1EG031876, Thecc1EG031878, Thecc1EG031889, Thecc1EG031895, Thecc1EG031904, Thecc1EG031917, Thecc1EG031941, Thecc1EG031955, Thecc1EG031958, Thecc1EG031963, Thecc1EG031968, Thecc1EG031994, Thecc1EG031997, Thecc1EG031998, Thecc1EG032001, Thecc1EG032011, Thecc1EG032027, Thecc1EG032047, Thecc1EG032069, Thecc1EG032084, Thecc1EG032095, Thecc1EG032110, Thecc1EG032112, Thecc1EG032120,
Thecc1EG032121, Thecc1EG032127, Thecc1EG032130, Thecc1EG032137, Thecc1EG032142, Thecc1EG032159, Thecc1EG032160, Thecc1EG032162, Thecc1EG032176, Thecc1EG032178, Thecc1EG032196, Thecc1EG032234, Thecc1EG032246, Thecc1EG032250, Thecc1EG032258, Thecc1EG032259, Thecc1EG032267, Thecc1EG032269, Thecc1EG032273, Thecc1EG032279, Thecc1EG032285, Thecc1EG032287, Thecc1EG032301, Thecc1EG032327, Thecc1EG032328,
Thecc1EG032334, Thecc1EG032339, Thecc1EG032342, Thecc1EG032344, Thecc1EG032376, Thecc1EG032394, Thecc1EG032395, Thecc1EG032397, Thecc1EG032398, Thecc1EG032408, Thecc1EG032416, Thecc1EG032420, Thecc1EG032445, Thecc1EG032447, Thecc1EG032463, Thecc1EG032465, Thecc1EG032469, Thecc1EG032472, Thecc1EG032481, Thecc1EG032482, Thecc1EG032524, Thecc1EG032532, Thecc1EG032546, Thecc1EG032561, Thecc1EG032583,
Thecc1EG032623, Thecc1EG032624, Thecc1EG032637, Thecc1EG032650, Thecc1EG032675, Thecc1EG032700, Thecc1EG032716, Thecc1EG032728, Thecc1EG032737, Thecc1EG032775, Thecc1EG032795, Thecc1EG032799, Thecc1EG032838, Thecc1EG032859, Thecc1EG032886, Thecc1EG032887, Thecc1EG032920, Thecc1EG032927, Thecc1EG032937, Thecc1EG032940, Thecc1EG032944, Thecc1EG032988, Thecc1EG033028, Thecc1EG033029, Thecc1EG033030,
Thecc1EG033091, Thecc1EG033102, Thecc1EG033176, Thecc1EG033178, Thecc1EG033194, Thecc1EG033195, Thecc1EG033233, Thecc1EG033240, Thecc1EG033251, Thecc1EG033264, Thecc1EG033288, Thecc1EG033297, Thecc1EG033317, Thecc1EG033328, Thecc1EG033345, Thecc1EG033385, Thecc1EG033433, Thecc1EG033437, Thecc1EG033454, Thecc1EG033455, Thecc1EG033457, Thecc1EG033458, Thecc1EG033459, Thecc1EG033484, Thecc1EG033486,
Thecc1EG033500, Thecc1EG033502, Thecc1EG033511, Thecc1EG033514, Thecc1EG033523, Thecc1EG033555, Thecc1EG033561, Thecc1EG033598, Thecc1EG033602, Thecc1EG033669, Thecc1EG033687, Thecc1EG033690, Thecc1EG033693, Thecc1EG033700, Thecc1EG033703, Thecc1EG033704, Thecc1EG033731, Thecc1EG033734, Thecc1EG033763, Thecc1EG033777, Thecc1EG033780, Thecc1EG033790, Thecc1EG033791, Thecc1EG033793, Thecc1EG033795,
Thecc1EG033796, Thecc1EG033799, Thecc1EG033803, Thecc1EG033805, Thecc1EG033809, Thecc1EG033811, Thecc1EG033816, Thecc1EG033830, Thecc1EG033831, Thecc1EG033832, Thecc1EG033853, Thecc1EG033868, Thecc1EG033876, Thecc1EG033890, Thecc1EG033892, Thecc1EG033899, Thecc1EG033907, Thecc1EG033910, Thecc1EG033914, Thecc1EG033916, Thecc1EG033917, Thecc1EG033926, Thecc1EG033927, Thecc1EG033932, Thecc1EG033940,
Thecc1EG033970, Thecc1EG033980, Thecc1EG033987, Thecc1EG033988, Thecc1EG033998, Thecc1EG034014, Thecc1EG034020, Thecc1EG034021, Thecc1EG034022, Thecc1EG034031, Thecc1EG034042, Thecc1EG034044, Thecc1EG034046, Thecc1EG034050, Thecc1EG034052, Thecc1EG034057, Thecc1EG034061, Thecc1EG034069, Thecc1EG034072, Thecc1EG034087, Thecc1EG034092, Thecc1EG034095, Thecc1EG034096, Thecc1EG034102, Thecc1EG034108,
Thecc1EG034109, Thecc1EG034116, Thecc1EG034119, Thecc1EG034126, Thecc1EG034130, Thecc1EG034141, Thecc1EG034142, Thecc1EG034157, Thecc1EG034161, Thecc1EG034162, Thecc1EG034173, Thecc1EG034175, Thecc1EG034185, Thecc1EG034186, Thecc1EG034189, Thecc1EG034196, Thecc1EG034198, Thecc1EG034201, Thecc1EG034208, Thecc1EG034220, Thecc1EG034227, Thecc1EG034230, Thecc1EG034231, Thecc1EG034237, Thecc1EG034245,
Thecc1EG034247, Thecc1EG034248, Thecc1EG034253, Thecc1EG034256, Thecc1EG034257, Thecc1EG034266, Thecc1EG034273, Thecc1EG034276, Thecc1EG034280, Thecc1EG034297, Thecc1EG034298, Thecc1EG034302, Thecc1EG034307, Thecc1EG034314, Thecc1EG034318, Thecc1EG034339, Thecc1EG034351, Thecc1EG034356, Thecc1EG034358, Thecc1EG034368, Thecc1EG034382, Thecc1EG034385, Thecc1EG034395, Thecc1EG034396, Thecc1EG034403,
Thecc1EG034406, Thecc1EG034408, Thecc1EG034409, Thecc1EG034410, Thecc1EG034411, Thecc1EG034416, Thecc1EG034420, Thecc1EG034422, Thecc1EG034423, Thecc1EG034432, Thecc1EG034436, Thecc1EG034465, Thecc1EG034466, Thecc1EG034470, Thecc1EG034471, Thecc1EG034482, Thecc1EG034494, Thecc1EG034495, Thecc1EG034501, Thecc1EG034508, Thecc1EG034516, Thecc1EG034517, Thecc1EG034520, Thecc1EG034521, Thecc1EG034524,
Thecc1EG034527, Thecc1EG034531, Thecc1EG034539, Thecc1EG034540, Thecc1EG034549, Thecc1EG034554, Thecc1EG034563, Thecc1EG034567, Thecc1EG034570, Thecc1EG034571, Thecc1EG034574, Thecc1EG034577, Thecc1EG034596, Thecc1EG034597, Thecc1EG034598, Thecc1EG034599, Thecc1EG034602, Thecc1EG034604, Thecc1EG034606, Thecc1EG034607, Thecc1EG034624, Thecc1EG034627, Thecc1EG034637, Thecc1EG034638, Thecc1EG034640,
Thecc1EG034641, Thecc1EG034646, Thecc1EG034649, Thecc1EG034650, Thecc1EG034652, Thecc1EG034667, Thecc1EG034670, Thecc1EG034671, Thecc1EG034697, Thecc1EG034700, Thecc1EG034701, Thecc1EG034713, Thecc1EG034715, Thecc1EG034719, Thecc1EG034726, Thecc1EG034733, Thecc1EG034743, Thecc1EG034746, Thecc1EG034747, Thecc1EG034750, Thecc1EG034761, Thecc1EG034772, Thecc1EG034780, Thecc1EG034783, Thecc1EG034784,
Thecc1EG034813, Thecc1EG034814, Thecc1EG034818, Thecc1EG034819, Thecc1EG034820, Thecc1EG034821, Thecc1EG034823, Thecc1EG034826, Thecc1EG034827, Thecc1EG034829, Thecc1EG034838, Thecc1EG034843, Thecc1EG034847, Thecc1EG034855, Thecc1EG034861, Thecc1EG034864, Thecc1EG034871, Thecc1EG034872, Thecc1EG034881, Thecc1EG034891, Thecc1EG034896, Thecc1EG034898, Thecc1EG034900, Thecc1EG034906, Thecc1EG034909,
Thecc1EG034919, Thecc1EG034920, Thecc1EG034928, Thecc1EG034929, Thecc1EG034930, Thecc1EG034936, Thecc1EG034939, Thecc1EG034961, Thecc1EG034982, Thecc1EG034991, Thecc1EG034994, Thecc1EG034997, Thecc1EG035012, Thecc1EG035023, Thecc1EG035043, Thecc1EG035044, Thecc1EG035045, Thecc1EG035046, Thecc1EG035047, Thecc1EG035051, Thecc1EG035054, Thecc1EG035059, Thecc1EG035076, Thecc1EG035080, Thecc1EG035085,
Thecc1EG035086, Thecc1EG035089, Thecc1EG035090, Thecc1EG035091, Thecc1EG035123, Thecc1EG035143, Thecc1EG035147, Thecc1EG035158, Thecc1EG035163, Thecc1EG035164, Thecc1EG035173, Thecc1EG035185, Thecc1EG035188, Thecc1EG035192, Thecc1EG035195, Thecc1EG035202, Thecc1EG035210, Thecc1EG035212, Thecc1EG035213, Thecc1EG035215, Thecc1EG035217, Thecc1EG035218, Thecc1EG035255, Thecc1EG035257, Thecc1EG035273,
Thecc1EG035274, Thecc1EG035277, Thecc1EG035283, Thecc1EG035293, Thecc1EG035327, Thecc1EG035329, Thecc1EG035331, Thecc1EG035360, Thecc1EG035392, Thecc1EG035394, Thecc1EG035403, Thecc1EG035407, Thecc1EG035426, Thecc1EG035449, Thecc1EG035456, Thecc1EG035469, Thecc1EG035473, Thecc1EG035475, Thecc1EG035488, Thecc1EG035497, Thecc1EG035504, Thecc1EG035564, Thecc1EG035565, Thecc1EG035596, Thecc1EG035599,
Thecc1EG035606, Thecc1EG035624, Thecc1EG035625, Thecc1EG035672, Thecc1EG035673, Thecc1EG035678, Thecc1EG035696, Thecc1EG035719, Thecc1EG035789, Thecc1EG035802, Thecc1EG035809, Thecc1EG035884, Thecc1EG035886, Thecc1EG036007, Thecc1EG036011, Thecc1EG036012, Thecc1EG036020, Thecc1EG036027, Thecc1EG036028, Thecc1EG036036, Thecc1EG036048, Thecc1EG036061, Thecc1EG036116, Thecc1EG036125, Thecc1EG036128,
Thecc1EG036156, Thecc1EG036171, Thecc1EG036210, Thecc1EG036220, Thecc1EG036225, Thecc1EG036239, Thecc1EG036255, Thecc1EG036265, Thecc1EG036266, Thecc1EG036278, Thecc1EG036292, Thecc1EG036305, Thecc1EG036306, Thecc1EG036307, Thecc1EG036311, Thecc1EG036320, Thecc1EG036324, Thecc1EG036345, Thecc1EG036348, Thecc1EG036349, Thecc1EG036355, Thecc1EG036363, Thecc1EG036375, Thecc1EG036376, Thecc1EG036387,
Thecc1EG036418, Thecc1EG036421, Thecc1EG036457, Thecc1EG036465, Thecc1EG036473, Thecc1EG036498, Thecc1EG036500, Thecc1EG036509, Thecc1EG036510, Thecc1EG036523, Thecc1EG036536, Thecc1EG036542, Thecc1EG036552, Thecc1EG036558, Thecc1EG036565, Thecc1EG036573, Thecc1EG036579, Thecc1EG036582, Thecc1EG036615, Thecc1EG036636, Thecc1EG036637, Thecc1EG036649, Thecc1EG036656, Thecc1EG036692, Thecc1EG036729,
Thecc1EG036744, Thecc1EG036752, Thecc1EG036766, Thecc1EG036770, Thecc1EG036773, Thecc1EG036774, Thecc1EG036781, Thecc1EG036795, Thecc1EG036803, Thecc1EG036808, Thecc1EG036809, Thecc1EG036818, Thecc1EG036819, Thecc1EG036820, Thecc1EG036822, Thecc1EG036829, Thecc1EG036835, Thecc1EG036836, Thecc1EG036842, Thecc1EG036847, Thecc1EG036861, Thecc1EG036862, Thecc1EG036865, Thecc1EG036867, Thecc1EG036868,
Thecc1EG036871, Thecc1EG036876, Thecc1EG036877, Thecc1EG036885, Thecc1EG036888, Thecc1EG036898, Thecc1EG036904, Thecc1EG036905, Thecc1EG036906, Thecc1EG036912, Thecc1EG036914, Thecc1EG036916, Thecc1EG036919, Thecc1EG036922, Thecc1EG036925, Thecc1EG036926, Thecc1EG036928, Thecc1EG036937, Thecc1EG036942, Thecc1EG036944, Thecc1EG036959, Thecc1EG036961, Thecc1EG036963, Thecc1EG036964, Thecc1EG036975,
Thecc1EG036977, Thecc1EG036978, Thecc1EG036983, Thecc1EG036984, Thecc1EG036985, Thecc1EG036987, Thecc1EG036994, Thecc1EG036999, Thecc1EG037003, Thecc1EG037010, Thecc1EG037019, Thecc1EG037020, Thecc1EG037023, Thecc1EG037031, Thecc1EG037032, Thecc1EG037041, Thecc1EG037055, Thecc1EG037060, Thecc1EG037071, Thecc1EG037076, Thecc1EG037083, Thecc1EG037085, Thecc1EG037087, Thecc1EG037088, Thecc1EG037090,
Thecc1EG037096, Thecc1EG037098, Thecc1EG037119, Thecc1EG037123, Thecc1EG037138, Thecc1EG037143, Thecc1EG037144, Thecc1EG037149, Thecc1EG037150, Thecc1EG037153, Thecc1EG037158, Thecc1EG037159, Thecc1EG037163, Thecc1EG037167, Thecc1EG037168, Thecc1EG037181, Thecc1EG037184, Thecc1EG037189, Thecc1EG037196, Thecc1EG037199, Thecc1EG037205, Thecc1EG037208, Thecc1EG037220, Thecc1EG037232, Thecc1EG037233,
Thecc1EG037234, Thecc1EG037236, Thecc1EG037240, Thecc1EG037242, Thecc1EG037245, Thecc1EG037249, Thecc1EG037250, Thecc1EG037251, Thecc1EG037252, Thecc1EG037256, Thecc1EG037259, Thecc1EG037260, Thecc1EG037261, Thecc1EG037262, Thecc1EG037270, Thecc1EG037274, Thecc1EG037281, Thecc1EG037282, Thecc1EG037332, Thecc1EG037359, Thecc1EG037368, Thecc1EG037373, Thecc1EG037379, Thecc1EG037384, Thecc1EG037385,
Thecc1EG037390, Thecc1EG037399, Thecc1EG037402, Thecc1EG037409, Thecc1EG037411, Thecc1EG037427, Thecc1EG037428, Thecc1EG037430, Thecc1EG037431, Thecc1EG037433, Thecc1EG037442, Thecc1EG037446, Thecc1EG037449, Thecc1EG037450, Thecc1EG037451, Thecc1EG037461, Thecc1EG037462, Thecc1EG037463, Thecc1EG037467, Thecc1EG037470, Thecc1EG037473, Thecc1EG037484, Thecc1EG037488, Thecc1EG037496, Thecc1EG037497,
Thecc1EG037506, Thecc1EG037509, Thecc1EG037510, Thecc1EG037518, Thecc1EG037520, Thecc1EG037528, Thecc1EG037536, Thecc1EG037542, Thecc1EG037543, Thecc1EG037550, Thecc1EG037554, Thecc1EG037563, Thecc1EG037573, Thecc1EG037574, Thecc1EG037576, Thecc1EG037583, Thecc1EG037593, Thecc1EG037611, Thecc1EG037621, Thecc1EG037622, Thecc1EG037624, Thecc1EG037627, Thecc1EG037659, Thecc1EG037660, Thecc1EG037663,
Thecc1EG037667, Thecc1EG037672, Thecc1EG037690, Thecc1EG037691, Thecc1EG037695, Thecc1EG037698, Thecc1EG037730, Thecc1EG037739, Thecc1EG037742, Thecc1EG037746, Thecc1EG037747, Thecc1EG037749, Thecc1EG037751, Thecc1EG037755, Thecc1EG037756, Thecc1EG037757, Thecc1EG037760, Thecc1EG037769, Thecc1EG037770, Thecc1EG037771, Thecc1EG037773, Thecc1EG037783, Thecc1EG037786, Thecc1EG037793, Thecc1EG037795,
Thecc1EG037798, Thecc1EG037799, Thecc1EG037800, Thecc1EG037806, Thecc1EG037808, Thecc1EG037811, Thecc1EG037814, Thecc1EG037815, Thecc1EG037816, Thecc1EG037817, Thecc1EG037819, Thecc1EG037820, Thecc1EG037821, Thecc1EG037824, Thecc1EG037825, Thecc1EG037831, Thecc1EG037835, Thecc1EG037837, Thecc1EG037840, Thecc1EG037845, Thecc1EG037859, Thecc1EG037860, Thecc1EG037861, Thecc1EG037863, Thecc1EG037870,
Thecc1EG037871, Thecc1EG037875, Thecc1EG037888, Thecc1EG037892, Thecc1EG037895, Thecc1EG037898, Thecc1EG037901, Thecc1EG037904, Thecc1EG037910, Thecc1EG037911, Thecc1EG037919, Thecc1EG037920, Thecc1EG037924, Thecc1EG037925, Thecc1EG037934, Thecc1EG037939, Thecc1EG037941, Thecc1EG037943, Thecc1EG037944, Thecc1EG037947, Thecc1EG037956, Thecc1EG037964, Thecc1EG037969, Thecc1EG037970, Thecc1EG037996,
Thecc1EG038000, Thecc1EG038001, Thecc1EG038002, Thecc1EG038005, Thecc1EG038007, Thecc1EG038012, Thecc1EG038016, Thecc1EG038025, Thecc1EG038026, Thecc1EG038036, Thecc1EG038042, Thecc1EG038043, Thecc1EG038049, Thecc1EG038069, Thecc1EG038084, Thecc1EG038085, Thecc1EG038088, Thecc1EG038089, Thecc1EG038091, Thecc1EG038092, Thecc1EG038096, Thecc1EG038105, Thecc1EG038106, Thecc1EG038116, Thecc1EG038121,
Thecc1EG038122, Thecc1EG038129, Thecc1EG038136, Thecc1EG038143, Thecc1EG038152, Thecc1EG038153, Thecc1EG038162, Thecc1EG038170, Thecc1EG038171, Thecc1EG038180, Thecc1EG038193, Thecc1EG038224, Thecc1EG038227, Thecc1EG038236, Thecc1EG038242, Thecc1EG038259, Thecc1EG038266, Thecc1EG038267, Thecc1EG038278, Thecc1EG038279, Thecc1EG038282, Thecc1EG038300, Thecc1EG038304, Thecc1EG038307, Thecc1EG038308,
Thecc1EG038311, Thecc1EG038312, Thecc1EG038313, Thecc1EG038315, Thecc1EG038316, Thecc1EG038329, Thecc1EG038333, Thecc1EG038352, Thecc1EG038353, Thecc1EG038363, Thecc1EG038367, Thecc1EG038377, Thecc1EG038392, Thecc1EG038397, Thecc1EG038398, Thecc1EG038399, Thecc1EG038409, Thecc1EG038413, Thecc1EG038414, Thecc1EG038415, Thecc1EG038431, Thecc1EG038441, Thecc1EG038448, Thecc1EG038452, Thecc1EG038475,
Thecc1EG038476, Thecc1EG038478, Thecc1EG038479, Thecc1EG038487, Thecc1EG038489, Thecc1EG038490, Thecc1EG038495, Thecc1EG038498, Thecc1EG038565, Thecc1EG038567, Thecc1EG038568, Thecc1EG038572, Thecc1EG038597, Thecc1EG038608, Thecc1EG038627, Thecc1EG038725, Thecc1EG038727, Thecc1EG038736, Thecc1EG038737, Thecc1EG038748, Thecc1EG038772, Thecc1EG038777, Thecc1EG038803, Thecc1EG038828, Thecc1EG038849,
Thecc1EG038856, Thecc1EG038857, Thecc1EG038866, Thecc1EG038869, Thecc1EG038871, Thecc1EG038872, Thecc1EG038887, Thecc1EG038888, Thecc1EG038889, Thecc1EG038892, Thecc1EG038893, Thecc1EG038898, Thecc1EG038918, Thecc1EG038921, Thecc1EG038922, Thecc1EG038927, Thecc1EG038944, Thecc1EG039050, Thecc1EG039096, Thecc1EG039098, Thecc1EG039118, Thecc1EG039176, Thecc1EG039213, Thecc1EG039219, Thecc1EG039228,
Thecc1EG039235, Thecc1EG039290, Thecc1EG039291, Thecc1EG039300, Thecc1EG039301, Thecc1EG039303, Thecc1EG039308, Thecc1EG039314, Thecc1EG039315, Thecc1EG039316, Thecc1EG039319, Thecc1EG039384, Thecc1EG039412, Thecc1EG039419, Thecc1EG039420, Thecc1EG039425, Thecc1EG039428, Thecc1EG039452, Thecc1EG039468, Thecc1EG039513, Thecc1EG039543, Thecc1EG039576, Thecc1EG039594, Thecc1EG039609, Thecc1EG039616,
Thecc1EG039627, Thecc1EG039633, Thecc1EG039662, Thecc1EG039691, Thecc1EG039709, Thecc1EG039711, Thecc1EG039715, Thecc1EG039780, Thecc1EG039796, Thecc1EG039837, Thecc1EG039853, Thecc1EG039855, Thecc1EG039858, Thecc1EG039859, Thecc1EG039871, Thecc1EG039880, Thecc1EG039915, Thecc1EG039929, Thecc1EG039950, Thecc1EG039964, Thecc1EG039990, Thecc1EG040035, Thecc1EG040036, Thecc1EG040041, Thecc1EG040047,
Thecc1EG040048, Thecc1EG040096, Thecc1EG040183, Thecc1EG040200, Thecc1EG040202, Thecc1EG040220, Thecc1EG040248, Thecc1EG040255, Thecc1EG040264, Thecc1EG040285, Thecc1EG040312, Thecc1EG040332, Thecc1EG040334, Thecc1EG040356, Thecc1EG040388, Thecc1EG040398, Thecc1EG040402, Thecc1EG040406, Thecc1EG040458, Thecc1EG040478, Thecc1EG040500, Thecc1EG040533, Thecc1EG040565, Thecc1EG040570, Thecc1EG040575,
Thecc1EG040596, Thecc1EG040609, Thecc1EG040623, Thecc1EG040638, Thecc1EG040647, Thecc1EG040676, Thecc1EG040682, Thecc1EG040692, Thecc1EG040694, Thecc1EG040717, Thecc1EG040721, Thecc1EG040722, Thecc1EG040741, Thecc1EG040748, Thecc1EG040775, Thecc1EG040778, Thecc1EG040781, Thecc1EG040785, Thecc1EG040796, Thecc1EG040797, Thecc1EG040799, Thecc1EG040803, Thecc1EG040833, Thecc1EG040837, Thecc1EG040841,
Thecc1EG040842, Thecc1EG040859, Thecc1EG040868, Thecc1EG040873, Thecc1EG040890, Thecc1EG040899, Thecc1EG040907, Thecc1EG040932, Thecc1EG040933, Thecc1EG040934, Thecc1EG040948, Thecc1EG040951, Thecc1EG040958, Thecc1EG040962, Thecc1EG040982, Thecc1EG040991, Thecc1EG041007, Thecc1EG041010, Thecc1EG041024, Thecc1EG041031, Thecc1EG041032, Thecc1EG041043, Thecc1EG041052, Thecc1EG041053, Thecc1EG041062,
Thecc1EG041076, Thecc1EG041083, Thecc1EG041085, Thecc1EG041086, Thecc1EG041091, Thecc1EG041092, Thecc1EG041099, Thecc1EG041102, Thecc1EG041105, Thecc1EG041129, Thecc1EG041132, Thecc1EG041137, Thecc1EG041142, Thecc1EG041151, Thecc1EG041155, Thecc1EG041166, Thecc1EG041186, Thecc1EG041188, Thecc1EG041207, Thecc1EG041208, Thecc1EG041209, Thecc1EG041211, Thecc1EG041215, Thecc1EG041217, Thecc1EG041223,
Thecc1EG041231, Thecc1EG041235, Thecc1EG041253, Thecc1EG041256, Thecc1EG041260, Thecc1EG041269, Thecc1EG041271, Thecc1EG041272, Thecc1EG041273, Thecc1EG041291, Thecc1EG041294, Thecc1EG041318, Thecc1EG041319, Thecc1EG041332, Thecc1EG041337, Thecc1EG041338, Thecc1EG041339, Thecc1EG041341, Thecc1EG041351, Thecc1EG041366, Thecc1EG041380, Thecc1EG041382, Thecc1EG041387, Thecc1EG041389, Thecc1EG041400,
Thecc1EG041403, Thecc1EG041439, Thecc1EG041447, Thecc1EG041448, Thecc1EG041450, Thecc1EG041452, Thecc1EG041461, Thecc1EG041462, Thecc1EG041463, Thecc1EG041475, Thecc1EG041484, Thecc1EG041486, Thecc1EG041490, Thecc1EG041493, Thecc1EG041496, Thecc1EG041499, Thecc1EG041501, Thecc1EG041503, Thecc1EG041506, Thecc1EG041511, Thecc1EG041519, Thecc1EG041521, Thecc1EG041523, Thecc1EG041526, Thecc1EG041529,
Thecc1EG041531, Thecc1EG041532, Thecc1EG041533, Thecc1EG041539, Thecc1EG041550, Thecc1EG041555, Thecc1EG041560, Thecc1EG041564, Thecc1EG041566, Thecc1EG041568, Thecc1EG041571, Thecc1EG041584, Thecc1EG041593, Thecc1EG041595, Thecc1EG041601, Thecc1EG041605, Thecc1EG041615, Thecc1EG041616, Thecc1EG041623, Thecc1EG041625, Thecc1EG041649, Thecc1EG041651, Thecc1EG041652, Thecc1EG041653, Thecc1EG041654,
Thecc1EG041665, Thecc1EG041676, Thecc1EG041682, Thecc1EG041706, Thecc1EG041708, Thecc1EG041725, Thecc1EG041732, Thecc1EG041746, Thecc1EG041747, Thecc1EG041748, Thecc1EG041749, Thecc1EG041755, Thecc1EG041756, Thecc1EG041761, Thecc1EG041772, Thecc1EG041774, Thecc1EG041779, Thecc1EG041800, Thecc1EG041801, Thecc1EG041807, Thecc1EG041819, Thecc1EG041828, Thecc1EG041840, Thecc1EG041841, Thecc1EG041844,
Thecc1EG041849, Thecc1EG041854, Thecc1EG041855, Thecc1EG041859, Thecc1EG041860, Thecc1EG041861, Thecc1EG041863, Thecc1EG041868, Thecc1EG041879, Thecc1EG041881, Thecc1EG041882, Thecc1EG041883, Thecc1EG041889, Thecc1EG041894, Thecc1EG041898, Thecc1EG041900, Thecc1EG041903, Thecc1EG041904, Thecc1EG041906, Thecc1EG041910, Thecc1EG041927, Thecc1EG041938, Thecc1EG041949, Thecc1EG041961, Thecc1EG041973,
Thecc1EG041978, Thecc1EG041980, Thecc1EG041985, Thecc1EG041990, Thecc1EG041995, Thecc1EG042004, Thecc1EG042022, Thecc1EG042024, Thecc1EG042028, Thecc1EG042037, Thecc1EG042042, Thecc1EG042052, Thecc1EG042059, Thecc1EG042062, Thecc1EG042069, Thecc1EG042079, Thecc1EG042086, Thecc1EG042099, Thecc1EG042138, Thecc1EG042155, Thecc1EG042157, Thecc1EG042158, Thecc1EG042163, Thecc1EG042164, Thecc1EG042171,
Thecc1EG042175, Thecc1EG042176, Thecc1EG042177, Thecc1EG042182, Thecc1EG042188, Thecc1EG042196, Thecc1EG042202, Thecc1EG042203, Thecc1EG042207, Thecc1EG042215, Thecc1EG042219, Thecc1EG042230, Thecc1EG042231, Thecc1EG042232, Thecc1EG042233, Thecc1EG042240, Thecc1EG042242, Thecc1EG042247, Thecc1EG042248, Thecc1EG042252, Thecc1EG042263, Thecc1EG042271, Thecc1EG042272, Thecc1EG042290, Thecc1EG042295,
Thecc1EG042297, Thecc1EG042307, Thecc1EG042313, Thecc1EG042320, Thecc1EG042322, Thecc1EG042326, Thecc1EG042327, Thecc1EG042340, Thecc1EG042342, Thecc1EG042355, Thecc1EG042361, Thecc1EG042363, Thecc1EG042364, Thecc1EG042370, Thecc1EG042383, Thecc1EG042388, Thecc1EG042397, Thecc1EG042401, Thecc1EG042402, Thecc1EG042405, Thecc1EG042406, Thecc1EG042413, Thecc1EG042418, Thecc1EG042429, Thecc1EG042430,
Thecc1EG042432, Thecc1EG042433, Thecc1EG042446, Thecc1EG042448, Thecc1EG042454, Thecc1EG042455, Thecc1EG042462, Thecc1EG042468, Thecc1EG042471, Thecc1EG042473, Thecc1EG042474, Thecc1EG042478, Thecc1EG042481, Thecc1EG042483, Thecc1EG042490, Thecc1EG042491, Thecc1EG042493, Thecc1EG042497, Thecc1EG042499, Thecc1EG042504, Thecc1EG042512, Thecc1EG042516, Thecc1EG042526, Thecc1EG042532, Thecc1EG042536,
Thecc1EG042544, Thecc1EG042545, Thecc1EG042565, Thecc1EG042604, Thecc1EG042613, Thecc1EG042616, Thecc1EG042617, Thecc1EG042627, Thecc1EG042630, Thecc1EG042636, Thecc1EG042640, Thecc1EG042644, Thecc1EG042651, Thecc1EG042666, Thecc1EG042674, Thecc1EG042680, Thecc1EG042690, Thecc1EG042703, Thecc1EG042707, Thecc1EG042711, Thecc1EG042713, Thecc1EG042723, Thecc1EG042732, Thecc1EG042734, Thecc1EG042743,
Thecc1EG042748, Thecc1EG042749, Thecc1EG042753, Thecc1EG042761, Thecc1EG042770, Thecc1EG042772, Thecc1EG042784, Thecc1EG042787, Thecc1EG042790, Thecc1EG042792, Thecc1EG042800, Thecc1EG042806, Thecc1EG042807, Thecc1EG042815, Thecc1EG042817, Thecc1EG042835, Thecc1EG042836, Thecc1EG042837, Thecc1EG042869, Thecc1EG042894, Thecc1EG042895, Thecc1EG042897, Thecc1EG042913, Thecc1EG042932, Thecc1EG042942,
Thecc1EG042943, Thecc1EG042950, Thecc1EG042959, Thecc1EG042987, Thecc1EG042989, Thecc1EG043000, Thecc1EG043015, Thecc1EG043017, Thecc1EG043029, Thecc1EG043037, Thecc1EG043049, Thecc1EG043051, Thecc1EG043066, Thecc1EG043075, Thecc1EG043076, Thecc1EG043081, Thecc1EG043093, Thecc1EG043094, Thecc1EG043101, Thecc1EG043102, Thecc1EG043113, Thecc1EG043123, Thecc1EG043133, Thecc1EG043151, Thecc1EG043155,
Thecc1EG043157, Thecc1EG043164, Thecc1EG043166, Thecc1EG043187, Thecc1EG043204, Thecc1EG043207, Thecc1EG043210, Thecc1EG043212, Thecc1EG043250, Thecc1EG043265, Thecc1EG043268, Thecc1EG043271, Thecc1EG043278, Thecc1EG043281, Thecc1EG043291, Thecc1EG043296, Thecc1EG043307, Thecc1EG043322, Thecc1EG043327, Thecc1EG043331, Thecc1EG043338, Thecc1EG043340, Thecc1EG043345, Thecc1EG043349, Thecc1EG043355,
Thecc1EG043361, Thecc1EG043382, Thecc1EG043384, Thecc1EG043399, Thecc1EG043414, Thecc1EG043427, Thecc1EG043428, Thecc1EG043440, Thecc1EG043444, Thecc1EG043446, Thecc1EG043455, Thecc1EG043464, Thecc1EG043476, Thecc1EG043479, Thecc1EG043491, Thecc1EG043508, Thecc1EG043509, Thecc1EG043510, Thecc1EG043550, Thecc1EG043568, Thecc1EG043585, Thecc1EG043631, Thecc1EG043636, Thecc1EG043656, Thecc1EG043661,
Thecc1EG043669, Thecc1EG043681, Thecc1EG043683, Thecc1EG043707, Thecc1EG043714, Thecc1EG043725, Thecc1EG043744, Thecc1EG043753, Thecc1EG043754, Thecc1EG043755, Thecc1EG043756, Thecc1EG043771, Thecc1EG043821, Thecc1EG043834, Thecc1EG043850, Thecc1EG043877, Thecc1EG043918, Thecc1EG043923, Thecc1EG043926, Thecc1EG043963, Thecc1EG044005, Thecc1EG044057, Thecc1EG044063, Thecc1EG044106, Thecc1EG044159,
Thecc1EG044172, Thecc1EG044175, Thecc1EG044212, Thecc1EG044240, Thecc1EG044260, Thecc1EG044263, Thecc1EG044265, Thecc1EG044266, Thecc1EG044267, Thecc1EG044301, Thecc1EG044328, Thecc1EG044345, Thecc1EG044346, Thecc1EG044351, Thecc1EG044358, Thecc1EG044366, Thecc1EG044368, Thecc1EG044369, Thecc1EG044382, Thecc1EG044403, Thecc1EG044409, Thecc1EG044412, Thecc1EG044414, Thecc1EG044416, Thecc1EG044426,
Thecc1EG044427, Thecc1EG044447, Thecc1EG044470, Thecc1EG044478, Thecc1EG044500, Thecc1EG044513, Thecc1EG044519, Thecc1EG044522, Thecc1EG044524, Thecc1EG044542, Thecc1EG044549, Thecc1EG044562, Thecc1EG044568, Thecc1EG044588, Thecc1EG044617, Thecc1EG044624, Thecc1EG044642, Thecc1EG044643, Thecc1EG044648, Thecc1EG044669, Thecc1EG044678, Thecc1EG044686, Thecc1EG044690, Thecc1EG044693, Thecc1EG044695,
Thecc1EG044698, Thecc1EG044717, Thecc1EG044731, Thecc1EG044753, Thecc1EG044756, Thecc1EG044760, Thecc1EG044761, Thecc1EG044764, Thecc1EG044767, Thecc1EG044768, Thecc1EG044771, Thecc1EG044774, Thecc1EG044777, Thecc1EG044781, Thecc1EG044826, Thecc1EG044847, Thecc1EG044852, Thecc1EG044859, Thecc1EG044875, Thecc1EG045017, Thecc1EG045018, Thecc1EG045019, Thecc1EG045026, Thecc1EG045027, Thecc1EG045032,
Thecc1EG045037, Thecc1EG045050, Thecc1EG045057, Thecc1EG045058, Thecc1EG045104, Thecc1EG045112, Thecc1EG045115, Thecc1EG045127, Thecc1EG045150, Thecc1EG045151, Thecc1EG045152, Thecc1EG045170, Thecc1EG045189, Thecc1EG045196, Thecc1EG045218, Thecc1EG045249, Thecc1EG045253, Thecc1EG045255, Thecc1EG045260, Thecc1EG045263, Thecc1EG045270, Thecc1EG045288, Thecc1EG045296, Thecc1EG045301, Thecc1EG045326,
Thecc1EG045327, Thecc1EG045329, Thecc1EG045335, Thecc1EG045358, Thecc1EG045366, Thecc1EG045371, Thecc1EG045385, Thecc1EG045386, Thecc1EG045401, Thecc1EG045402, Thecc1EG045413, Thecc1EG045421, Thecc1EG045423, Thecc1EG045429, Thecc1EG045438, Thecc1EG045440, Thecc1EG045442, Thecc1EG045453, Thecc1EG045455, Thecc1EG045457, Thecc1EG045477, Thecc1EG045483, Thecc1EG045490, Thecc1EG045492, Thecc1EG045505,
Thecc1EG045510, Thecc1EG045516, Thecc1EG045517, Thecc1EG045518, Thecc1EG045522, Thecc1EG045523, Thecc1EG045541, Thecc1EG045543, Thecc1EG045553, Thecc1EG045559, Thecc1EG045560, Thecc1EG045564, Thecc1EG045568, Thecc1EG045578, Thecc1EG045588, Thecc1EG045590, Thecc1EG045595, Thecc1EG045596, Thecc1EG045601, Thecc1EG045611, Thecc1EG045616, Thecc1EG045636, Thecc1EG045637, Thecc1EG045650, Thecc1EG045748,
Thecc1EG045749, Thecc1EG045790, Thecc1EG045800, Thecc1EG045888, Thecc1EG045925, Thecc1EG045934, Thecc1EG045935, Thecc1EG045950, Thecc1EG045958, Thecc1EG045967, Thecc1EG046012, Thecc1EG046013, Thecc1EG046023, Thecc1EG046036, Thecc1EG046049, Thecc1EG046052, Thecc1EG046062, Thecc1EG046079, Thecc1EG046085, Thecc1EG046088, Thecc1EG046106, Thecc1EG046123, Thecc1EG046152, Thecc1EG046168, Thecc1EG046172,
Thecc1EG046188, Thecc1EG046200, Thecc1EG046211, Thecc1EG046222, Thecc1EG046249, Thecc1EG046275, Thecc1EG046286, Thecc1EG046292, Thecc1EG046325, Thecc1EG046330, Thecc1EG046373, Thecc1EG046384, Thecc1EG046394, Thecc1EG046397, Thecc1EG046415, Thecc1EG046418, Thecc1EG046420, Thecc1EG046430, Thecc1EG046677, Thecc1EG046679, Thecc1EG046685, Thecc1EG046700, Thecc1EG046712, Thecc1EG046717, Thecc1EG046719,
Thecc1EG046727, Thecc1EG046752, Thecc1EG046770, Thecc1EG046771, Thecc1EG046773, Thecc1EG046779, Thecc1EG046785, Thecc1EG046793, Thecc1EG046796, Thecc1EG046803, Thecc1EG046805, Thecc1EG046807, Thecc1EG046810, Thecc1EG046811, Thecc1EG046813, Thecc1EG046825, Thecc1EG046827, Thecc1EG046830, Thecc1EG046833, Thecc1EG046844, Thecc1EG046847, Thecc1EG046855, Thecc1EG046861, Thecc1EG046872, Thecc1EG046876,
Thecc1EG046881, Thecc1EG046885, Thecc1EG046895, Thecc1EG046898, Thecc1EG046899, Thecc1EG046905, Thecc1EG046907, Thecc1EG046908, Thecc1EG046914, Thecc1EG046918, Thecc1EG046930, Thecc1EG046934, Thecc1EG046954, Thecc1EG046958, Thecc1EG046962, Thecc1EG046979, Thecc1EG046984, Thecc1EG046989, Thecc1EG046993, Thecc1EG046997, Thecc1EG046998, Thecc1EG046999, Thecc1EG047007, Thecc1EG047017, Thecc1EG047018,
Thecc1EG047028, Thecc1EG047047, Thecc1EG047048, Thecc1EG047053, Thecc1EG047064, Thecc1EG047071, Thecc1EG047083, Thecc1EG047091, Thecc1EG047110

Regulon: Thecc1EG041861 targets
